Organism: Salix dunnii. Proteins placed by automatic annotation (unreviewed entries).

Member: tetrahydrofolate synthase (EC 6.3.2.17). Genes: SADUNF_Sadunf10G0152100 (A0A835JWA0), SADUNF_Sadunf08G0048400 (A0A835JZE3)
  (6S)-5,6,7,8-tetrahydrofolyl-(gamma-L-Glu)(n) + L-glutamate + ATP = (6S)-5,6,7,8-tetrahydrofolyl-(gamma-L-Glu)(n+1) + ADP + phosphate + H(+) [RHEA:10580]

Pathway: tetrahydrofolylpolyglutamate biosynthesis (cofactor biosynthesis) in Salix dunnii.
